GMP biosynthesis in Georgenia muralis

Class: Purine metabolism. Proteins placed by automatic annotation (unreviewed entries).

Sub-pathway: GMP from XMP (L-Gln route)
Step 1 of 1: GMP synthase (glutamine-hydrolyzing) (EC 6.3.5.2). Genes: guaA (EDD32_2078, A0A3N4Z8P3)
  XMP + L-glutamine + ATP + H2O = GMP + L-glutamate + AMP + diphosphate + 2 H(+) [RHEA:11680]
